LPS core biosynthesis in Lutibacter oceani

Class: Bacterial outer membrane biogenesis. Proteins placed by automatic annotation (unreviewed entries).

Member: lipid IVA 3-deoxy-D-manno-octulosonic acid transferase (EC 2.4.99.12). Genes: BX611_0635 (A0A3D9S210)
  lipid IVA (E. coli) + CMP-3-deoxy-beta-D-manno-octulosonate = alpha-Kdo-(2->6)-lipid IVA (E. coli) + CMP + H(+) [RHEA:28066]
